One subsystem of EMBL GEMs Desulfuribacillus alkaliarsenatis AHT28, a genome-scale metabolic model of Desulfuribacillus alkaliarsenatis AHT28: 22 reactions and 23 genes.
The model file names no subsystems; reactions are grouped by the subsystem or pathway that their identifiers have in BiGG, VMH, KEGG or MetaCyc, so a group may be only a fragment of its pathway.

- L-Aspartate + GTP + IMP → N6-(1,2-Dicarboxyethyl)-AMP + GDP + 2 H+ + Phosphate in the cytosol. Adenylosuccinate synthase (EC 6.3.4.4), encoded by WP_069642738.1.
- N6-(1,2-Dicarboxyethyl)-AMP ⇌ AMP + Fumarate in the cytosol. Adenylsuccinate lyase (EC 4.3.2.2), encoded by WP_069643057.1.
- (S)-2-[5-Amino-1-(5-phospho-D-ribosyl)imidazole-4-carboxamido]succinate ⇌ 5-Amino-1-(5-Phospho-D-ribosyl)imidazole-4-carboxamide + Fumarate in the cytosol. Adenylosuccinate lyase (EC 4.3.2.2), encoded by WP_069643057.1.
- 10-Formyltetrahydrofolate + 5-Amino-1-(5-Phospho-D-ribosyl)imidazole-4-carboxamide ⇌ 5-Formamido-1-(5-phospho-D-ribosyl)imidazole-4-carboxamide + 5,6,7,8-Tetrahydrofolate in the cytosol. Phosphoribosylaminoimidazolecarboxamide formyltransferase (EC 2.1.2.3), encoded by WP_069643062.1.
- 10-Formyltetrahydrofolate + N1-(5-Phospho-D-ribosyl)glycinamide ⇌ N2-Formyl-N1-(5-phospho-D-ribosyl)glycinamide + H+ + 5,6,7,8-Tetrahydrofolate in the cytosol. Phosphoribosylglycinamide formyltransferase (EC 2.1.2.2), encoded by WP_084019286.1.
- ATP + N2-Formyl-N1-(5-phospho-D-ribosyl)glycinamide + L-Glutamine + H2O → ADP + 2-(Formamido)-N1-(5-phospho-D-ribosyl)acetamidine + L-Glutamate + H+ + Phosphate in the cytosol. Phosphoribosylformylglycinamidine synthase (EC 6.3.5.3), encoded by WP_069643302.1.
- ATP + 2-(Formamido)-N1-(5-phospho-D-ribosyl)acetamidine → ADP + 5-amino-1-(5-phospho-D-ribosyl)imidazole + 2 H+ + Phosphate in the cytosol. Phosphoribosylaminoimidazole synthase (EC 6.3.3.1), encoded by WP_069643060.1.
- 5-amino-1-(5-phospho-D-ribosyl)imidazole + ATP + Bicarbonate → 5-phosphoribosyl-5-carboxyaminoimidazole + ADP + H+ + Phosphate in the cytosol. Phosphoribosylaminoimidazole carboxylase (EC 6.3.4.18), encoded by WP_069642721.1.
- 5-amino-1-(5-phospho-D-ribosyl)imidazole-4-carboxylate ⇌ 5-phosphoribosyl-5-carboxyaminoimidazole in the cytosol. Phosphoribosylaminoimidazole carboxylase (mutase rxn) (EC 5.4.99.18), encoded by WP_069642721.1.
- L-Aspartate + Carbamoyl phosphate → N-Carbamoyl-L-aspartate + H+ + Phosphate in the cytosol. Aspartate carbamoyltransferase (EC 2.1.3.2), no gene assigned.
- (S)-Dihydroorotate + H2O ⇌ N-Carbamoyl-L-aspartate + H+ in the cytosol. Dihydroorotase (EC 3.5.2.3), encoded by WP_069644074.1.
- ATP + L-Glutamine + H2O + UTP → ADP + CTP + L-Glutamate + 2 H+ + Phosphate in the cytosol. CTP synthase (glutamine) (EC 6.3.4.2), encoded by WP_069643339.1.
- (S)-Dihydroorotate + O2 → Hydrogen peroxide + Orotate in the cytosol. Dihydoorotic acid dehydrogenase  irreversible (EC 1.3.99.11), encoded by WP_069643967.1 and WP_069643968.1.
- Orotidine 5'-phosphate + Diphosphate ⇌ Orotate + 5-Phospho-alpha-D-ribose 1-diphosphate in the cytosol. Orotate phosphoribosyltransferase (EC 2.4.2.10), encoded by WP_069643966.1.
- L-Glutamine + H2O + 5-Phospho-alpha-D-ribose 1-diphosphate → L-Glutamate + Diphosphate + 5-Phospho-beta-D-ribosylamine in the cytosol. Glutamine phosphoribosyldiphosphate amidotransferase (EC 2.4.2.14), encoded by WP_069643059.1.
- ATP + Glycine + 5-Phospho-beta-D-ribosylamine ⇌ ADP + N1-(5-Phospho-D-ribosyl)glycinamide + H+ + Phosphate in the cytosol. Phosphoribosylglycinamide synthase (EC 6.3.4.13), encoded by WP_069643063.1.
- ATP + Formate + N1-(5-Phospho-D-ribosyl)glycinamide → ADP + N2-Formyl-N1-(5-phospho-D-ribosyl)glycinamide + H+ + Phosphate in the cytosol. GAR transformylase-T (EC 2.1.2.-), encoded by WP_069642892.1.
- H2O + IMP + NAD+ → H+ + NADH + Xanthosine 5'-phosphate in the cytosol. IMP dehydrogenase (EC 1.1.1.205), encoded by WP_069642687.1 or WP_069643510.1.
- ATP + L-Glutamine + H2O + Xanthosine 5'-phosphate → AMP + L-Glutamate + GMP + 2 H+ + Diphosphate in the cytosol. GMP synthase (EC 6.3.5.2), encoded by WP_069643054.1.
- DATP + GMP ⇌ DADP + GDP in the cytosol. Guanylate kinase  GMPdATP (EC 2.7.4.8), encoded by WP_069642021.1.
- H+ + Orotidine 5'-phosphate → CO2 + UMP in the cytosol. Orotidine-5'-phosphate decarboxylase (EC 4.1.1.23), encoded by WP_069644072.1.
- 5-amino-1-(5-phospho-D-ribosyl)imidazole-4-carboxylate + L-Aspartate + ATP → (S)-2-[5-Amino-1-(5-phospho-D-ribosyl)imidazole-4-carboxamido]succinate + ADP + H+ + Phosphate in the cytosol. Phosphoribosylaminoimidazolesuccinocarboxamide synthase (EC 6.3.2.6), encoded by WP_069643058.1 or WP_069643479.1 or WP_069643549.1.

Genes: WP_069643057.1, WP_069642738.1, WP_069643062.1, WP_069642721.1, WP_069643339.1, WP_069643967.1, WP_069643968.1, WP_069644074.1, WP_084019286.1, WP_069642892.1, WP_069642021.1, WP_069643059.1, WP_069643054.1, WP_069642687.1, WP_069643510.1, WP_069644072.1, WP_069643966.1, WP_069643063.1, WP_069643060.1, WP_069643058.1, WP_069643479.1, WP_069643549.1, WP_069643302.1

Subsystem: Purine and Pyrimidine Biosynthesis